Organism: Allium sativum
Source: MapMan bin assignment (PLAZA 5.0)

Component (1):
Asa8G01456

Component HOS15 (2):
Asa5G01288, Asa6G07102

MapMan bin: Chromatin organisation > post-translational histone modification > histone deacetylation > HD1 histone deacetylase family > class-I histone deacetylase activities > HDA9-PWR deacetylation complex
Identifier: 12.3.2.1.1.1
Parent bin: Chromatin organisation > post-translational histone modification > histone deacetylation > HD1 histone deacetylase family > class-I histone deacetylase activities
Child terms with annotated genes: Chromatin organisation > post-translational histone modification > histone deacetylation > HD1 histone deacetylase family > class-I histone deacetylase activities > HDA9-PWR deacetylation complex > component PWR (1); Chromatin organisation > post-translational histone modification > histone deacetylation > HD1 histone deacetylase family > class-I histone deacetylase activities > HDA9-PWR deacetylation complex > component HOS15 (2)
